MapMan bin: Redox homeostasis > ascorbate-based redox regulation > ascorbate metabolism > L-galactose biosynthesis pathway > GDP-D-mannose pyrophosphorylase (VTC1)
Species: Digitaria exilis
Database: MapMan bin assignment (PLAZA 5.0)
Identifier: 10.5.6.1.3
Parent bin: Redox homeostasis > ascorbate-based redox regulation > ascorbate metabolism > L-galactose biosynthesis pathway

Genes assigned to this bin (4):
- Dexi5B01G0032560
- Dexi9A01G0040140
- Dexi9B01G0039250
- Dexi5A01G0032420
